MapMan bin: Solute transport > carrier-mediated transport > BART superfamily > BASS family > 2-keto acid transporter (BAT)
Species: Actinidia chinensis
Database: MapMan bin assignment (PLAZA 5.0)
Identifier: 24.2.5.1.1
Parent bin: Solute transport > carrier-mediated transport > BART superfamily > BASS family

Genes assigned to this bin (6):
Actinidia30013, Actinidia02071, Actinidia23356, Actinidia01604, Actinidia03621, Actinidia09395
